Photosynthesis > photorespiration > phosphoglycolate phosphatase
Asparagus officinalis, MapMan bin assignment (PLAZA 5.0)

Identifier: 1.3.1
Parent bin: Photosynthesis > photorespiration

Genes assigned to this bin (4):
evm.TU.AsparagusV1_01.3580.V1.1, evm.TU.AsparagusV1_02.1041.V1.1, evm.TU.AsparagusV1_06.851.V1.1, evm.TU.AsparagusV1_08.1930.V1.1
